Organism: Exiguobacterium sibiricum 255-15, genome GCF_000019905.1 (Bacilli); 5 of 37 orthologous groups of one pathway present.

- FlgN, Flagellar biosynthesis/type III secretory pathway chaperone FlgN (COG3418): EXIG_RS12540 (WP_012371328.1, 135 aa)
- SctL, Flagellar biosynthesis/Type III secretion system stator protein FliH/YscL/OrgB/HrpE, SctL family (COG1317): EXIG_RS09635 (WP_148206625.1, 238 aa)
- SctN, Flagellar biosynthesis/Type III secretion system ATPase FliI/YscN/InvC/EscN, SctN family (COG1157): EXIG_RS09630 (WP_012370746.1, 437 aa)
- SctQ, Flagellar biosynthesis/Type III secretion system protein FliN/YscQ/SpaO/HrcQ, SctQ family (COG1886): EXIG_RS09585 (WP_012370737.1, 376 aa)
- YlqH, Type III secretion system substrate exporter, FlhB-like (COG2257): EXIG_RS09710 (WP_012370762.1, 86 aa), EXIG_RS12385 (WP_012371297.1, 96 aa)
Not found in this genome: MltE (COG0741), LcrH (COG6021), LcrQ (COG6030), SctA (COG6009), SctB (COG6010), SctD (COG6011), SctE (COG5613), SctF (COG6012), SctG (COG3126), SctI (COG6013), SctJ (COG4669), SctK (COG6014), SctO (COG6015), SctP (COG6016), SctR (COG4790), SctS (COG4794), SctT (COG4791), SctU (COG4792), SctV (COG4789), SctW (COG6017), SycN (COG6023), TyeA (COG6024), YopE (COG6025), YopH (COG5599), YopM (COG4886), YopP (COG6026), YopR (COG6028), YopT (COG6029), YscB (COG6020), YscE (COG6019), YscG (COG6018), YscX (COG6022)

Pathway or system: Type III secretion system.
